Organism: Streptomyces scabiei 87.22. Proteins placed by automatic annotation (unreviewed entries).

Member: apolipoprotein N-acyltransferase (EC 2.3.1.269). Genes: lnt (SCAB_83111, C9YX09), lnt (SCAB_76621, C9Z9G3)
  N-terminal S-1,2-diacyl-sn-glyceryl-L-cysteinyl-[lipoprotein] + a glycerophospholipid = N-acyl-S-1,2-diacyl-sn-glyceryl-L-cysteinyl-[lipoprotein] + a 2-acyl-sn-glycero-3-phospholipid + H(+) [RHEA:48228]

Pathway: lipoprotein biosynthesis (N-acyl transfer) (protein modification) in Streptomyces scabiei 87.22.
